Nitrate reduction (assimilation) in Mycobacterium shottsii

Class: Nitrogen metabolism. Proteins placed by automatic annotation (unreviewed entries).

Member: assimilatory sulfite reductase (ferredoxin) (EC 1.8.7.1). Genes: nirB (MSHO_19150, A0A7I7LAA2)
  hydrogen sulfide + 6 oxidized [2Fe-2S]-[ferredoxin] + 3 H2O = sulfite + 6 reduced [2Fe-2S]-[ferredoxin] + 7 H(+) [RHEA:23132]
